ecModel_batch_improved (Yeast-Species-GEMs, ec_Kluyveromyces_lactis_GEM): Ubiquinone and other terpenoid-quinone biosynthesis
Organism: Kluyveromyces lactis
13 reactions and 11 genes.

reaction | equation | compartment | EC | gene rule | PMID
2-hexaprenyl-6-methoxyphenol monooxygenase (No1) | 2-hexaprenyl-6-methoxyphenol [mitochondrion] + oxygen [mitochondrion] + 5.6689e-06 prot_Q6CPT2 [cytoplasm] + 5.6689e-06 prot_Q6CQ92 [cytoplasm] + 5.6689e-06 prot_Q6CR28 [cytoplasm] + 5.6689e-06 prot_Q6CSE3 [cytoplasm] + 5.6689e-06 prot_Q6CUN1 [cytoplasm] + 5.6689e-06 prot_Q6CUR9 [cytoplasm] + 5.6689e-06 prot_Q6CWY5 [cytoplasm] → 2-hexaprenyl-6-methoxy-1,4-benzoquinone [mitochondrion] + H2O [mitochondrion] | several | - | COQ4 [COQ4_KLULA] and Q6CWY5_KLULA and COQ6 [Q6CUR9_KLULA] and Q6CR28_KLULA and COQ5 [Q6CSE3_KLULA] and COQ3 [Q6CUN1_KLULA] and Q6CPT2_KLULA | -
2-hexaprenyl-6-methoxy-1,4-benzoquinone methyltransferase (No1) | 2-hexaprenyl-6-methoxy-1,4-benzoquinone [mitochondrion] + S-adenosyl-L-methionine [mitochondrion] + 3.9683e-05 prot_Q6CPT2 [cytoplasm] + 3.9683e-05 prot_Q6CQ92 [cytoplasm] + 3.9683e-05 prot_Q6CR28 [cytoplasm] + 3.9683e-05 prot_Q6CSE3 [cytoplasm] + 3.9683e-05 prot_Q6CUN1 [cytoplasm] + 3.9683e-05 prot_Q6CUR9 [cytoplasm] + 3.9683e-05 prot_Q6CWY5 [cytoplasm] → 2-hexaprenyl-6-methoxy-3-methyl-1,4-benzoquinone [mitochondrion] + H+ [mitochondrion] + S-adenosyl-L-homocysteine [mitochondrion] | several | - | COQ4 [COQ4_KLULA] and Q6CWY5_KLULA and COQ6 [Q6CUR9_KLULA] and Q6CR28_KLULA and COQ5 [Q6CSE3_KLULA] and COQ3 [Q6CUN1_KLULA] and Q6CPT2_KLULA | -
quinone oxidoreductase (No1) | 2-hexaprenyl-6-methoxy-3-methyl-1,4-benzoquinone [mitochondrion] + H+ [mitochondrion] + NADH [mitochondrion] + oxygen [mitochondrion] + 0.00020425 prot_Q6CPT2 [cytoplasm] + 0.00020425 prot_Q6CQ92 [cytoplasm] + 0.00020425 prot_Q6CR28 [cytoplasm] + 0.00020425 prot_Q6CSE3 [cytoplasm] + 0.00020425 prot_Q6CUN1 [cytoplasm] + 0.00020425 prot_Q6CUR9 [cytoplasm] + 0.00020425 prot_Q6CWY5 [cytoplasm] → 2-hexaprenyl-5-hydroxy-6-methoxy-3-methyl-1,4-benzoquinone [mitochondrion] + H2O [mitochondrion] + NAD [mitochondrion] | several | - | COQ4 [COQ4_KLULA] and Q6CWY5_KLULA and COQ6 [Q6CUR9_KLULA] and Q6CR28_KLULA and COQ5 [Q6CSE3_KLULA] and COQ3 [Q6CUN1_KLULA] and Q6CPT2_KLULA | -
hexaprenyldihydroxybenzoate methyltransferase (No1) | 2-hexaprenyl-5-hydroxy-6-methoxy-3-methyl-1,4-benzoquinone [mitochondrion] + H+ [mitochondrion] + S-adenosyl-L-methionine [mitochondrion] + 3.9683e-05 prot_Q6CPT2 [cytoplasm] + 3.9683e-05 prot_Q6CQ92 [cytoplasm] + 3.9683e-05 prot_Q6CR28 [cytoplasm] + 3.9683e-05 prot_Q6CSE3 [cytoplasm] + 3.9683e-05 prot_Q6CUN1 [cytoplasm] + 3.9683e-05 prot_Q6CUR9 [cytoplasm] + 3.9683e-05 prot_Q6CWY5 [cytoplasm] → S-adenosyl-L-homocysteine [mitochondrion] + ubiquinol-6 [mitochondrion] | several | - | COQ4 [COQ4_KLULA] and Q6CWY5_KLULA and COQ6 [Q6CUR9_KLULA] and Q6CR28_KLULA and COQ5 [Q6CSE3_KLULA] and COQ3 [Q6CUN1_KLULA] and Q6CPT2_KLULA | -
hydroxybenzoate octaprenyltransferase (No1) | 4-hydroxybenzoate [mitochondrion] + hexaprenyl diphosphate [mitochondrion] + 8.4175e-05 prot_Q6CKJ0 [cytoplasm] → 3-hexaprenyl-4-hydroxybenzoic acid [mitochondrion] + diphosphate [mitochondrion] | several | - | COQ2 [Q6CKJ0_KLULA] | -
S-adenosyl-L-methionine:3-hexaprenyl-4,5-dihydroxylate O-methyltransferase (No1) | 3-hexaprenyl-4,5-dihydroxybenzoic acid [mitochondrion] + S-adenosyl-L-methionine [mitochondrion] + 3.9683e-05 prot_Q6CPT2 [cytoplasm] + 3.9683e-05 prot_Q6CQ92 [cytoplasm] + 3.9683e-05 prot_Q6CR28 [cytoplasm] + 3.9683e-05 prot_Q6CSE3 [cytoplasm] + 3.9683e-05 prot_Q6CUN1 [cytoplasm] + 3.9683e-05 prot_Q6CUR9 [cytoplasm] + 3.9683e-05 prot_Q6CWY5 [cytoplasm] → 3-hexaprenyl-4-hydroxy-5-methoxybenzoic acid [mitochondrion] + H+ [mitochondrion] + S-adenosyl-L-homocysteine [mitochondrion] | several | - | COQ4 [COQ4_KLULA] and Q6CWY5_KLULA and COQ6 [Q6CUR9_KLULA] and Q6CR28_KLULA and COQ5 [Q6CSE3_KLULA] and COQ3 [Q6CUN1_KLULA] and Q6CPT2_KLULA | -
2-aminoadipate transaminase | 2-oxoadipic acid + L-glutamate → 2-oxoglutarate + L-2-aminoadipate | cytoplasm | 2.6.1.39, 2.6.1.57, 2.6.1.7 | KLLA0_E00969g [Q6CPZ7_KLULA] or Q6CKK3_KLULA or Q6CLN6_KLULA | -
phenylalanine transaminase | 2-oxoglutarate + L-phenylalanine → keto-phenylpyruvate + L-glutamate | cytoplasm | 2.6.1.39, 2.6.1.57 | Q6CKK3_KLULA | -
phenylalanine transaminase (reversible) | keto-phenylpyruvate + L-glutamate → 2-oxoglutarate + L-phenylalanine | cytoplasm | 2.6.1.39, 2.6.1.57 | Q6CKK3_KLULA | -
tryptophan transaminase | 2-oxoglutarate + L-tryptophan → indole-3-pyruvate + L-glutamate | cytoplasm | 2.6.1.39, 2.6.1.57 | Q6CKK3_KLULA | -
tyrosine transaminase | 3-(4-hydroxyphenyl)pyruvate + L-glutamate → 2-oxoglutarate + L-tyrosine | cytoplasm | 2.6.1.39, 2.6.1.57 | Q6CKK3_KLULA | -
2-aminoadipate transaminase (reversible) | 2-oxoglutarate + L-2-aminoadipate → 2-oxoadipic acid + L-glutamate | cytoplasm | 2.6.1.39, 2.6.1.57, 2.6.1.7 | KLLA0_E00969g [Q6CPZ7_KLULA] or Q6CKK3_KLULA or Q6CLN6_KLULA | -
tyrosine transaminase (reversible) | 2-oxoglutarate + L-tyrosine → 3-(4-hydroxyphenyl)pyruvate + L-glutamate | cytoplasm | 2.6.1.39, 2.6.1.57 | Q6CKK3_KLULA | -

Genes: KLLA0_E00969g, Q6CKK3_KLULA, Q6CLN6_KLULA, COQ4, Q6CWY5_KLULA, COQ6, Q6CR28_KLULA, COQ5, COQ3, Q6CPT2_KLULA, COQ2